Fatty acids biosynthesis in Chakrabartyella piscis BP5G

Genome GCF_030067835.1 (Clostridia); 13 of 15 orthologous groups present.

- AccA, Acetyl-CoA carboxylase alpha subunit (COG0825; EC 6.4.1.2): MJY40_RS10390 (WP_317854176.1, 564 aa)
  hydrogencarbonate + acetyl-CoA + ATP = malonyl-CoA + ADP + phosphate + H(+)
- AccB, Biotin carboxyl carrier protein (COG0511): MJY40_RS10405 (WP_317854179.1, 148 aa)
- AccD, Acetyl-CoA carboxylase beta subunit (COG0777; EC 6.4.1.2): MJY40_RS10390 (WP_317854176.1, 564 aa)
  hydrogencarbonate + acetyl-CoA + ATP = malonyl-CoA + ADP + phosphate + H(+)
- FabD, Malonyl CoA-acyl carrier protein transacylase (COG0331; EC 2.3.1.39): MJY40_RS10420 (WP_317854182.1, 304 aa)
  holo-[ACP] + malonyl-CoA = malonyl-[ACP] + CoA
- FabH, 3-oxoacyl-[acyl-carrier-protein] synthase III (COG0332; EC 2.3.1.41;EC 2.3.1.180): MJY40_RS10435 (WP_317854185.1, 319 aa)
  a fatty acyl-[ACP] + malonyl-[ACP] + H(+) = a 3-oxoacyl-[ACP] + holo-[ACP] + CO2; malonyl-[ACP] + acetyl-CoA + H(+) = 3-oxobutanoyl-[ACP] + CO2 + CoA
- FabG, 3-oxoacyl-[acyl-carrier-protein] reductase (COG1028; EC 1.1.1.100): MJY40_RS02020 (WP_317855417.1, 260 aa), MJY40_RS02725 (WP_317855548.1, 259 aa), MJY40_RS04660 (WP_317855883.1, 250 aa), MJY40_RS06170 (WP_317856117.1, 252 aa), MJY40_RS08880 (WP_317853888.1, 252 aa), MJY40_RS09765 (WP_317854055.1, 243 aa), MJY40_RS10415 (WP_317854181.1, 244 aa), MJY40_RS12605 (WP_317854559.1, 252 aa), MJY40_RS14060 (WP_317854815.1, 267 aa), MJY40_RS15185 (WP_317855020.1, 234 aa)
  a (3R)-hydroxyacyl-[ACP] + NADP(+) = a 3-oxoacyl-[ACP] + NADPH + H(+)
- FabA, 3-hydroxymyristoyl/3-hydroxydecanoyl-[acyl carrier protein] dehydratase (COG0764; EC 4.2.1.59): MJY40_RS10400 (WP_317854178.1, 139 aa)
  a (3R)-hydroxyacyl-[ACP] = a (2E)-enoyl-[ACP] + H2O
- FabB, 3-oxoacyl-[acyl-carrier-protein] synthase (COG0304; EC 2.3.1.41): MJY40_RS10410 (WP_317854180.1, 409 aa)
  a fatty acyl-[ACP] + malonyl-[ACP] + H(+) = a 3-oxoacyl-[ACP] + holo-[ACP] + CO2
- PaaJ, Acetyl-CoA acetyltransferase (COG0183; EC 2.3.1.9): MJY40_RS03755 (WP_317855726.1, 392 aa), MJY40_RS10750 (WP_317854245.1, 392 aa)
  2 acetyl-CoA = acetoacetyl-CoA + CoA
- FadB, 3-hydroxyacyl-CoA dehydrogenase (COG1250; EC 1.1.1.35): MJY40_RS03765 (WP_317855728.1, 277 aa)
  a (3S)-3-hydroxyacyl-CoA + NAD(+) = a 3-oxoacyl-CoA + NADH + H(+)
- CaiD, Enoyl-CoA hydratase/carnithine racemase (COG1024; EC 4.2.1.17;EC 4.2.1.149): MJY40_RS00890 (WP_317855208.1, 266 aa), MJY40_RS01515 (WP_317855319.1, 278 aa), MJY40_RS03760 (WP_317855727.1, 258 aa), MJY40_RS04210 (WP_317855799.1, 264 aa)
  (1) a 4-saturated-(3S)-3-hydroxyacyl-CoA = a (3E)-enoyl-CoA + H2O. (2) a (3S)-3-hydroxyacyl-CoA = a (2E)-enoyl-CoA + H2O; (R)-carnitinyl-CoA = crotonobetainyl-CoA + H2O
- CaiA, Acyl-CoA dehydrogenase (COG1960; EC 1.3.99.-): MJY40_RS03655 (WP_317855707.1, 379 aa), MJY40_RS07100 (WP_317856293.1, 380 aa)
- AcpP, Acyl carrier protein (COG0236): MJY40_RS06990 (WP_317856271.1, 76 aa), MJY40_RS10430 (WP_317854184.1, 73 aa)
Not found in this genome: AccC (COG0439), FabI (COG0623)
